One subsystem of AGORA2 Ruminococcus champanellensis 18P13, a genome-scale metabolic model of Ruminococcus champanellensis 18P13, version 2.01: 7 reactions and 8 genes.

- N-acetyl-D-glucosamine <=> N-acetyl-D-mannosamine in the cytosol. N-Acetylglucosamine 2-Epimerase (EC 5.1.3.8), encoded by 213810.4.peg.781.
- D-Fructose 6-phosphate + L-glutamine => D-Glucosamine 6-phosphate + L-glutamate in the cytosol. Glutamine-Fructose-6-Phosphate Transaminase (EC 2.6.1.16), encoded by 213810.4.924.peg.
- N-Acetyl-D-glucosamine 1-phosphate + proton + UTP => Diphosphate + UDP-N-acetyl-alpha-D-glucosamine(2-) in the cytosol. UDP-N-Acetylglucosamine Diphosphorylase (EC 2.7.7.23), encoded by 213810.4.2194_5_4.peg.
- UDP-N-acetyl-alpha-D-glucosamine(2-) <=> UDP-N-acetyl-D-mannosamine in the cytosol. UDP-N-acetylglucosamine 2-epimerase (EC 5.1.3.14), no gene assigned.
- UDP-N-acetyl-D-mannosamine + Undecaprenyl diphospho N-acetyl-glucosamine <=> N-Acetyl-beta-D-mannosaminyl-1,4-N-acetyl-D- glucosaminyldiphosphoundecaprenol + proton + UDP in the cytosol. beta-1,4-N-acetylmannosaminyltransferase (EC 2.4.1.187), no gene assigned.
- UDP-N-acetyl-alpha-D-glucosamine(2-) <=> UDP-N-acetyl-D-galactosamine(2-) in the cytosol. UDP-N-Acetylglucosamine 4-Epimerase (EC 5.1.3.7), encoded by 213810.4.peg.2110 or 213810.4.peg.218 or 213810.4.peg.2295.
- Phosphoenolpyruvate + UDP-N-acetyl-alpha-D-glucosamine(2-) <=> hydrogenphosphate + UDP-N-acetyl-3-O-(1-carboxyvinyl)-D-glucosamine in the cytosol. UDP-N-acetylglucosamine 1-carboxyvinyltransferase (EC 2.5.1.7), encoded by 213810.4.peg.1404 or 213810.4.peg.68.

Genes: 213810.4.peg.781, 213810.4.924.peg, 213810.4.peg.2110, 213810.4.peg.218, 213810.4.peg.2295, 213810.4.peg.1404, 213810.4.peg.68, 213810.4.2194_5_4.peg

Subsystem: Aminosugar metabolism